MapMan bin: Cell cycle organisation > mitosis and meiosis > meiotic recombination > meiotic crossover > class I interference-sensitive crossover pathway > transverse filament protein of synaptonemal complex (ZYP1/ZIP1)
Species: Oryza sativa ssp. indica
Database: MapMan bin assignment (PLAZA 5.0)
Identifier: 13.3.5.5.1.3
Parent bin: Cell cycle organisation > mitosis and meiosis > meiotic recombination > meiotic crossover > class I interference-sensitive crossover pathway

Genes assigned to this bin (1):
- OsR498G0408677700.01
